ecModel_batch_curated (Yeast-Species-GEMs, ec_Kluyveromyces_marxianus_GEM): N-Glycan biosynthesis
Organism: Kluyveromyces marxianus
3 reactions and 3 genes.

- GDP-alpha-D-mannose + N,N'-diacetylchitobiosyldiphosphodolichol → beta-D-mannosyldiacetylchitobiosyldiphosphodolichol + GDP in the cytoplasm. beta-1,4 mannosyltransferase (EC 2.4.1.142), encoded by ALG1.
- CTP + dolichol → CDP + dolichyl phosphate + H+ in the cytoplasm. dolichol kinase (EC 2.7.1.108), encoded by SEC59.
- dolichyl phosphate [cytoplasm] + GDP-alpha-D-mannose [cytoplasm] + 3.9179e-06 prot_W0TAQ9 [cytoplasm] → dolichyl D-mannosyl phosphate [endoplasmic reticulum] + GDP [cytoplasm]. dolichyl-phosphate D-mannosyltransferase (No1), encoded by DPM1.